# Exopolysaccharide biosynthesis - Granulicella sp. WH15
KEGG pathway grw00543
Organism: Granulicella sp. WH15 (Prokaryotes > Bacteria > Acidobacteriota > Granulicella)
Derived from the reference map by orthology, which does not show that the pathway is active here.
Class: Metabolism > Glycan biosynthesis and metabolism

[Genes]
* wcaI (FTO74_11930): colanic acid biosynthesis glycosyltransferase WcaI [K03208]
* FTO74_06800: putative colanic acid biosynthesis acetyltransferase [K03818; EC 2.3.1.-]
